Pyridoxal 5'-phosphate biosynthesis in Exiguobacterium chiriqhucha RW-2

Class: Cofactor biosynthesis. Proteins placed by automatic annotation (unreviewed entries).

Member: pyridoxal 5'-phosphate synthase (glutamine hydrolyzing) (EC 4.3.3.6). Genes: pdxS (M467_07395, U1LI56)
  aldehydo-D-ribose 5-phosphate + D-glyceraldehyde 3-phosphate + L-glutamine = pyridoxal 5'-phosphate + L-glutamate + phosphate + 3 H2O + H(+) [RHEA:31507]
Member: pyridoxal 5'-phosphate synthase (glutamine hydrolyzing) (EC 4.3.3.6); glutaminase (EC 3.5.1.2). Genes: pdxT (M467_07390, U1LXS0)
  aldehydo-D-ribose 5-phosphate + D-glyceraldehyde 3-phosphate + L-glutamine = pyridoxal 5'-phosphate + L-glutamate + phosphate + 3 H2O + H(+) [RHEA:31507]
  L-glutamine + H2O = L-glutamate + NH4(+) [RHEA:15889]
